Cobalamine/B12 biosynthesis in Rufibacter tibetensis 1351

Genome GCF_001310085.1 (Bacteroidota); 3 of 24 orthologous groups present.

- CysG, Uroporphyrinogen-III C-methyltransferase (COG0007; EC 2.1.1.107): DC20_RS04625 (WP_062545796.1, 273 aa), DC20_RS16180 (WP_083470354.1, 261 aa)
- CobL, Precorrin-6B methylase 2 (COG2242; EC 2.1.1.132): DC20_RS19715 (WP_071885514.1, 252 aa)
- PduO, Cob(II)alamin adenosyltransferase (COG2096; EC 2.5.1.17): DC20_RS02890 (WP_062542454.1, 183 aa)
Not found in this genome: CobF (COG2243), CobJ (COG1010), CobM (COG2875), CobK (COG2099), CobL (COG2241), CobH (COG2082), CobB (COG1797), CobN (COG1429), CobT2 (COG4547), BtuR (COG2109), CobQ (COG1492), CbiB (COG1270), CobY (COG2266), CobU (COG2087), CobS (COG0368), CbiK (COG4822), SirB (COG2138), CbiG (COG2073), CbiD (COG1903), CobT (COG2038), CbiZ (COG1865)
